Pathway: Lysine degradation - Propionibacterium australiense
KEGG pathway paus00310
Organism: Propionibacterium australiense (Prokaryotes > Bacteria > Actinomycetota > Propionibacterium)
Genes are placed on KEGG's reference pathway by orthology. The organism may not use every step.
Class: Metabolism > Amino acid metabolism

Reactions:
  5-Oxopentanoate <=> Glutarate. 5-Oxopentanoate + NAD+ + H2O <=> Glutarate + NADH + H+ (R02401, EC 1.2.1.20). Catalysed by succinate-semialdehyde dehydrogenase / glutarate-semialdehyde dehydrogenase: gabD (NCTC13651_01854).
  Acetoacetyl-CoA => Acetyl-CoA. 2 Acetyl-CoA <=> CoA + Acetoacetyl-CoA (R00238, EC 2.3.1.9). Catalysed by acetyl-CoA C-acetyltransferase: thlA (NCTC13651_00066).
  Enzyme N6-(dihydrolipoyl)lysine => Enzyme N6-(lipoyl)lysine. Enzyme N6-(dihydrolipoyl)lysine + NAD+ <=> Enzyme N6-(lipoyl)lysine + NADH + H+ (R07618, EC 1.8.1.4). Catalysed by dihydrolipoyl dehydrogenase: lpd (NCTC13651_01228).
  4-Trimethylammoniobutanal => 4-Trimethylammoniobutanoate. 4-Trimethylammoniobutanal + NAD+ + H2O <=> 4-Trimethylammoniobutanoate + NADH + H+ (R03283, EC 1.2.1.3). Catalysed by aldehyde dehydrogenase (NAD+): aldA (NCTC13651_02003).
